A KEGG organism pathway
Organism: Bacteroides uniformis (Prokaryotes > Bacteria > Bacteroidota > Bacteroides)
Projected from a reference pathway through KEGG orthologs, so not all of it need apply to this organism.

[Reactions]
* Daidzin => Daidzein. Daidzin + H2O <=> Daidzein + beta-D-Glucose (R13051, EC 3.2.1.21). Catalysed by beta-glucosidase: Bun01g_16400, Bun01g_17020, Bun01g_20710, Bun01g_01090, Bun01g_02100, Bun01g_04100, Bun01g_04130, Bun01g_05040, Bun01g_05130, Bun01g_32460, Bun01g_32470, Bun01g_36040, Bun01g_08610, Bun01g_09300, Bun01g_10200, Bun01g_10240, xloA (Bun01g_10250), Bun01g_10580.
* Genistin => Genistein. Genistin + H2O <=> Genistein + beta-D-Glucose (R13052, EC 3.2.1.21). Catalysed by beta-glucosidase: Bun01g_16400, Bun01g_17020, Bun01g_20710, Bun01g_01090, Bun01g_02100, Bun01g_04100, Bun01g_04130, Bun01g_05040, Bun01g_05130, Bun01g_32460, Bun01g_32470, Bun01g_36040, Bun01g_08610, Bun01g_09300, Bun01g_10200, Bun01g_10240, xloA, Bun01g_10580.
* Rutin => Isoquercitrin. Rutin + H2O <=> Isoquercitrin + beta-L-Rhamnose (R13063, EC 3.2.1.40). Catalysed by alpha-L-rhamnosidase: Bun01g_08600, Bun01g_08910.
* Isoquercitrin => Quercetin. Isoquercitrin + H2O <=> Quercetin + beta-D-Glucose (R13065, EC 3.2.1.21). Catalysed by beta-glucosidase: Bun01g_16400, Bun01g_17020, Bun01g_20710, Bun01g_01090, Bun01g_02100, Bun01g_04100, Bun01g_04130, Bun01g_05040, Bun01g_05130, Bun01g_32460, Bun01g_32470, Bun01g_36040, Bun01g_08610, Bun01g_09300, Bun01g_10200, Bun01g_10240, xloA, Bun01g_10580.
* Naringin => Naringenin 7-O-beta-D-glucoside. Naringin + H2O <=> Naringenin 7-O-beta-D-glucoside + beta-L-Rhamnose (R13064, EC 3.2.1.40). Catalysed by alpha-L-rhamnosidase: Bun01g_08600, Bun01g_08910.
* Naringenin 7-O-beta-D-glucoside => Naringenin. Naringenin 7-O-beta-D-glucoside + H2O <=> Naringenin + beta-D-Glucose (R13081, EC 3.2.1.21). Catalysed by beta-glucosidase: Bun01g_16400, Bun01g_17020, Bun01g_20710, Bun01g_01090, Bun01g_02100, Bun01g_04100, Bun01g_04130, Bun01g_05040, Bun01g_05130, Bun01g_32460, Bun01g_32470, Bun01g_36040, Bun01g_08610, Bun01g_09300, Bun01g_10200, Bun01g_10240, xloA, Bun01g_10580.

Name of this pathway: Degradation of flavonoids - Bacteroides uniformis
KEGG pathway bun00946
Class: Metabolism > Biosynthesis of other secondary metabolites
